# Cytoskeleton in muscle cells - Methanofollis aquaemaris
KEGG pathway maqe04820
Organism: Methanofollis aquaemaris (Prokaryotes > Archaea > Methanobacteriota > Methanofollis)
The steps and any description are KEGG's general ones. This genome's genes are matched to them by orthology.
Class: Cellular Processes > Cell motility

Genes
* RJ40_01410: cation-transporting P-type ATPase [K01539; EC 7.2.2.13]
* RJ40_01320: phosphopyruvate hydratase [K01689; EC 4.2.1.11]
* RJ40_09580: phosphopyruvate hydratase [K01689; EC 4.2.1.11]
